L-leucine biosynthesis in Atlanticothrix silvestris CENA357

Class: Amino-acid biosynthesis. Proteins placed by automatic annotation (unreviewed entries).

Sub-pathway: L-leucine from 3-methyl-2-oxobutanoate
Step 1 of 4: 2-isopropylmalate synthase (EC 2.3.3.13). Genes: leuA (I8751_00510, A0A8J7H248), leuA (I8751_03820, A0A8J7H903)
  3-methyl-2-oxobutanoate + acetyl-CoA + H2O = (2S)-2-isopropylmalate + CoA + H(+) [RHEA:21524]
Step 2 of 4: 3-isopropylmalate dehydratase (EC 4.2.1.33). Genes: leuD (I8751_23330, A0A8J7HHL9), leuC (I8751_23325, A0A8J7HMH7)
  (2R,3S)-3-isopropylmalate = (2S)-2-isopropylmalate [RHEA:32287]
Step 3 of 4: 3-isopropylmalate dehydrogenase (EC 1.1.1.85). Genes: leuB (I8751_13885, A0A8J7HJ04)
  (2R,3S)-3-isopropylmalate + NAD(+) = 4-methyl-2-oxopentanoate + CO2 + NADH [RHEA:32271]
